Adenosine P1 receptors

Organism: Caenorhabditis elegans
Source: Reactome R-CEL-417973

Inferred computationally, by protein orthology, from the curated human pathway; names of forms and residue numbers follow that pathway's proteins.

Parent pathway: Nucleotide-like (purinergic) receptors

Evidence (PubMed): 11734617

Steps (the source gives no order):

1. A1 and A3 receptors bind adenosine
Ade-Rib [extracellular region] + ADORA1,3 [plasma membrane] → ADORA1,3:Ade-Rib [plasma membrane]
Where:
  Ade-Rib = adenosine
  ADORA1,3 = any of Homologues of ADORA3, Homologues of ADORA1
  Homologues of ADORA3 = any of ADORA3 (K01A12.3), npr-36(1-318), gtr-1, ador-1
  Homologues of ADORA1 = any of ADORA1 (K01A12.3), npr-36(1-326), gtr-1, ador-1
  ADORA1,3:Ade-Rib = complex of Ade-Rib, ADORA1,3
Evidence (PubMed): 8234299, 1530647, 10029519
Leads on, in another pathway, to: Liganded Gi-activating GPCRs bind inactive heterotrimeric G-protein Gi (in G alpha (i) signalling events)

2. ADORA2A,B bind Ade-Rib
Ade-Rib [extracellular region] + ADORA2A,B [plasma membrane] → ADORA2A,B:Ade-Rib [plasma membrane]
Where:
  ADORA2A,B = any of Homologues of ADORA2B, ador-1
  Homologues of ADORA2B = any of ADORA2B (K01A12.3), npr-36(1-332), gtr-1, ador-1
  ADORA2A,B:Ade-Rib = complex of Ade-Rib, ADORA2A,B
Evidence (PubMed): 8522976, 8527267, 1325798, 10496952

Members (4): K01A12.3, ador-1, gtr-1, npr-36